Lelliottia_amnigena_S16_bc16_testmultiplegenomes (TheMEMOLab/SalmonMicrobialGenomeAtlas_SMGA): Butanoate metabolism
Organism: Lelliottia amnigena
5 reactions and 14 genes.

1. (S)-3-Hydroxybutanoyl-coa[c] 3-epimerase (3HBCOAE)
   (S)-3-hydroxybutanoyl-CoA(4-) <=> (R)-3-hydroxybutanoyl-CoA(4-)  (cytosol)
   Genes: Lelliottia_amnigena_S16_bc16__testmultiplegenomes.RAST.CDS.3858 or Lelliottia_amnigena_S16_bc16__testmultiplegenomes.RAST.CDS.3859 or Lelliottia_amnigena_S16_bc16__testmultiplegenomes.RAST.CDS.3857 or Lelliottia_amnigena_S16_bc16__testmultiplegenomes.RAST.CDS.3860 or Lelliottia_amnigena_S16_bc16__testmultiplegenomes.RAST.CDS.2624

2. acetolactate decarboxylase (ACLDC), EC 4.1.1.5
   (S)-2-Acetolactate + H+ => (R)-Acetoin + CO2  (cytosol)
   Genes: Lelliottia_amnigena_S16_bc16__testmultiplegenomes.RAST.CDS.4927

3. R R butanediol dehydrogenase (BTDD_RR), EC 1.1.1.4
   R R 2 3 Butanediol + NAD+ <=> (R)-Acetoin + H+ + NADH  (cytosol)
   Genes: Lelliottia_amnigena_S16_bc16__testmultiplegenomes.RAST.CDS.4931 or Lelliottia_amnigena_S16_bc16__testmultiplegenomes.RAST.CDS.4930

4. succinate-semialdehyde dehydrogenase (NAD), reversible (SSALxr)
   H2O + NAD+ + Succinic semialdehyde <=> 2 H+ + NADH + Succinate  (cytosol)
   Genes: Lelliottia_amnigena_S16_bc16__testmultiplegenomes.RAST.CDS.1812 or Lelliottia_amnigena_S16_bc16__testmultiplegenomes.RAST.CDS.1813 or Lelliottia_amnigena_S16_bc16__testmultiplegenomes.RAST.CDS.50

5. succinate-semialdehyde dehydrogenase (NADP), reversible (SSALyr)
   H2O + NADP+ + Succinic semialdehyde <=> 2 H+ + NADPH + Succinate  (cytosol)
   Genes: Lelliottia_amnigena_S16_bc16__testmultiplegenomes.RAST.CDS.2936 or Lelliottia_amnigena_S16_bc16__testmultiplegenomes.RAST.CDS.2935 or Lelliottia_amnigena_S16_bc16__testmultiplegenomes.RAST.CDS.2937

Genes: Lelliottia_amnigena_S16_bc16__testmultiplegenomes.RAST.CDS.3858, Lelliottia_amnigena_S16_bc16__testmultiplegenomes.RAST.CDS.3859, Lelliottia_amnigena_S16_bc16__testmultiplegenomes.RAST.CDS.3857, Lelliottia_amnigena_S16_bc16__testmultiplegenomes.RAST.CDS.3860, Lelliottia_amnigena_S16_bc16__testmultiplegenomes.RAST.CDS.2624, Lelliottia_amnigena_S16_bc16__testmultiplegenomes.RAST.CDS.4927, Lelliottia_amnigena_S16_bc16__testmultiplegenomes.RAST.CDS.4931, Lelliottia_amnigena_S16_bc16__testmultiplegenomes.RAST.CDS.4930, Lelliottia_amnigena_S16_bc16__testmultiplegenomes.RAST.CDS.1812, Lelliottia_amnigena_S16_bc16__testmultiplegenomes.RAST.CDS.1813, Lelliottia_amnigena_S16_bc16__testmultiplegenomes.RAST.CDS.50, Lelliottia_amnigena_S16_bc16__testmultiplegenomes.RAST.CDS.2936, Lelliottia_amnigena_S16_bc16__testmultiplegenomes.RAST.CDS.2935, Lelliottia_amnigena_S16_bc16__testmultiplegenomes.RAST.CDS.2937